Cellular respiration > oxidative phosphorylation > NADH dehydrogenase complex > non-core modules > beta subcomplex > component NDUFB2
Trochodendron aralioides, MapMan bin assignment (PLAZA 5.0)

Identifier: 2.4.1.4.2.2
Parent bin: Cellular respiration > oxidative phosphorylation > NADH dehydrogenase complex > non-core modules > beta subcomplex

Genes assigned to this bin (2):
- TAR376G1175
- TAR381G1678
